MapMan bin: Lipid metabolism > fatty acid biosynthesis > citrate shuttle > MPC pyruvate carrier complex > component MPC2
Species: Eucalyptus grandis
Database: MapMan bin assignment (PLAZA 5.0)
Identifier: 5.1.1.5.2
Parent bin: Lipid metabolism > fatty acid biosynthesis > citrate shuttle > MPC pyruvate carrier complex

Genes assigned to this bin (2):
- LOC104450265 (mitochondrial pyruvate carrier 4)
- LOC104429609 (mitochondrial pyruvate carrier 4)
